Lysine biosynthesis VI

Organism: Triticum aestivum
Source: Plant Reactome R-TAE-1119419; GO: obsolete L-lysine biosynthetic process via diaminopimelate (GO:0009089)

Inferred computationally, by protein orthology, from the curated rice pathway; names of forms and residue numbers follow that pathway's proteins.

Part of: Amino acid biosynthesis

Steps (the source gives no order; links and order are inferred where one step's product is used by another):

Step 1. aspartate kinase plastidic
Equation: L-Asp + ATP -> 4-Phospho-L-aspartate + ADP
Location: plastid stroma
Catalysed by: aspartate kinase, aspartate kinase activity (EC 2.7.2.4)
Where:
  L-Asp = L-aspartate(1-)
  4-Phospho-L-aspartate = 4-phospho-L-aspartic acid
  aspartate kinase = any of Homologues of aspartokinase (LOC_OS03G63330.1), Homologues of aspartokinase 3 (LOC_OS01G70300.1), Homologues of bifunctional aspartokinase/homoserine dehydrogenase (LOC_OS09G12290.1)
  Homologues of aspartokinase (LOC_OS03G63330.1) = any of LOC123123463, LOC123123794, LOC123087631, LOC123114304
  Homologues of aspartokinase 3 (LOC_OS01G70300.1) = any of LOC123072106, LOC123080390, LOC123063199
  Homologues of bifunctional aspartokinase/homoserine dehydrogenase (LOC_OS09G12290.1) = any of LOC123103441, LOC123121084, TraesCS5B02G174600
Followed by: step 2

Step 2. aspartate-semialdehyde dehydrogenase plastidic
Equation: 4-Phospho-L-aspartate + NADPH + H+ -> L-Aspartate 4-semialdehyde + NADP+ + Pi
Location: plastid stroma
Catalysed by: Homologues of semialdehyde dehydrogenase (LOC_OS03G55280.1), aspartate-semialdehyde dehydrogenase (NADP+) activity (EC 1.2.1.11)
Where:
  L-Aspartate 4-semialdehyde = L-aspartic 4-semialdehyde
  Homologues of semialdehyde dehydrogenase (LOC_OS03G55280.1) = any of LOC123122915, LOC123105106, LOC123113398
Follows, from another pathway: aspartate kinase (in Homoserine biosynthesis)
Followed by: step 3

Step 3. dihydrodipicolinate synthase plastidic
Equation: L-Aspartate 4-semialdehyde + PYR -> 2,3-Dihydrodipicolinate + 2 H2O
Location: plastid stroma
Catalysed by: Homologues of dihydrodipicolinate synthase (LOC_OS04G18200.1), amine-lyase activity (EC 4.3.3)
Where:
  PYR = pyruvate
  2,3-Dihydrodipicolinate = (S)-2,3-dihydrodipicolinic acid
  Homologues of dihydrodipicolinate synthase (LOC_OS04G18200.1) = any of LOC123190014, TraesCS2A02G511900, LOC123054920, LOC543217, LOC543218
Followed by: step 4

Step 4. dihydrodipicolinate reductase plastidic
Equation: 2,3-Dihydrodipicolinate + H+ + NAD(P)H -> L-2,3,4,5-Tetrahydrodipicolinate + NAD(P)+
Location: plastid stroma
Catalysed by: dihydrodipicolinate reductase, 4-hydroxy-tetrahydrodipicolinate reductase activity (EC 1.17.1.8)
Where:
  NAD(P)H = any of NADH, NADPH
  L-2,3,4,5-Tetrahydrodipicolinate = (S)-2,3,4,5-tetrahydrodipicolinate(2-)
  NAD(P)+ = any of NAD+, NADP+
  dihydrodipicolinate reductase = any of Homologues of dihydrodipicolinate reductase (LOC_OS02G24020.1), Homologues of dihydrodipicolinate reductase (LOC_OS03G02690.1), Homologues of dihydrodipicolinate reductase (LOC_OS03G14120.1)
  Homologues of dihydrodipicolinate reductase (LOC_OS02G24020.1) = any of LOC123112068, LOC123180471, LOC123038620
  Homologues of dihydrodipicolinate reductase (LOC_OS03G02690.1) = any of LOC123093833, LOC123099055, LOC123106003
  Homologues of dihydrodipicolinate reductase (LOC_OS03G14120.1) = any of LOC123098079, LOC123085178, LOC123092781
Follows, from another pathway: dihydrodipicolinate synthase (in Lysine biosynthesis I)
Followed by: step 5

Step 5. diaminopimelate aminotransferase plastidic
Equation: L-2,3,4,5-Tetrahydrodipicolinate + L-Glu + H2O -> LL-2,6-Diaminopimelate + 2OG
Location: plastid stroma
Catalysed by: diaminopimelate aminotransferase, transaminase activity (EC 2.6.1)
Where:
  L-Glu = L-glutamate(1-)
  LL-2,6-Diaminopimelate = LL-2,6-diaminopimelic acid
  2OG = 2-oxoglutarate(2-)
  diaminopimelate aminotransferase = any of Homologues of Aminotransferase (LOC_Os03g09910), Homologues of diaminopimelate aminotransferase (LOC_Os03g18810)
  Homologues of Aminotransferase (LOC_Os03g09910) = any of LOC123098411, LOC123084961, LOC123093135
  Homologues of diaminopimelate aminotransferase (LOC_Os03g18810) = any of LOC123092398, LOC123160557, LOC123167155, TraesCS4A02G116000, TraesCS1B02G115200, LOC123097720, LOC123154437
Follows, from another pathway: dihydrodipicolinate reductase (in Lysine biosynthesis I)

Step 6. diaminopimelate decarboxylase plastidic
Equation: H+ + meso-diaminopimelate -> CO2 + L-Lys
Location: plastid stroma
Catalysed by: Homologues of pyridoxal-dependent decarboxylase protein (LOC_OS02G24354.1), diaminopimelate decarboxylase activity (EC 4.1.1.20)
Where:
  meso-diaminopimelate = meso-2,6-diaminopimelic acid
  L-Lys = L-lysinium(1+)
  Homologues of pyridoxal-dependent decarboxylase protein (LOC_OS02G24354.1) = any of LOC123132276, LOC123143836, LOC123136321

Participating genes (40): LOC123038620, LOC123054920, LOC123063199, LOC123072106, LOC123080390, LOC123084961, LOC123085178, LOC123087631, LOC123092398, LOC123092781, LOC123093135, LOC123093833, LOC123097720, LOC123098079, LOC123098411, LOC123099055, LOC123103441, LOC123105106, LOC123106003, LOC123112068, LOC123113398, LOC123114304, LOC123121084, LOC123122915, LOC123123463, LOC123123794, LOC123132276, LOC123136321, LOC123143836, LOC123154437, LOC123160557, LOC123167155, LOC123180471, LOC123190014, LOC543217, LOC543218, TraesCS1B02G115200, TraesCS2A02G511900, TraesCS4A02G116000, TraesCS5B02G174600